# Non-alcoholic fatty liver disease - Camelus dromedarius (Arabian camel)
KEGG pathway cdk04932
Organism: Camelus dromedarius (Arabian camel) (Eukaryotes > Animals > Mammals > Artiodactyla)
Derived from the reference map by orthology, which does not show that the pathway is active here.
Class: Human Diseases > Endocrine and metabolic disease

Interactions and regulation (reference wiring, genes placed by orthology):
  TNF activates TNFRSF1A.
  TNFRSF1A indirectly activates NFKB1/RELA.
  NFKB1/RELA induces expression of IL6.
  IL6 activates IL6R.
  IL6R indirectly induces expression of SOCS3.
  SOCS3 inhibits IRS1/IRS2.
  IRS1/IRS2 activates PIK3CA group (PIK3CA, PIK3CB, PIK3CD, PIK3R1, PIK3R3, PIK3R2).
  PIK3CA group indirectly activates AKT2/AKT3/AKT1.
  AKT2/AKT3/AKT1 inhibits GSK3A/GSK3B by phosphorylation.
  INS activates INSR.
  INSR activates IRS1/IRS2.
  LEP activates LEPR.
  LEPR indirectly activates PRKAA2 group (PRKAA2, PRKAA1, PRKAB2, PRKAB1, PRKAG3, PRKAG2, PRKAG1).
  D-Glucose activates MLXIPL/MLX/MLXIP.
  MLXIPL/MLX/MLXIP induces expression of PKLR.
  NR1H3 binds RXRA.
  The complex of NR1H3 + RXRA induces expression of SREBF1.
  ADIPOQ activates ADIPOR2/ADIPOR1.
  ADIPOQ indirectly activates PPARA.
  ADIPOR2/ADIPOR1 indirectly activates PRKAA2 group.
  PPARA binds RXRA.
  Fatty acid indirectly activates PPARA, CDC42, TNF, ERN1 and EIF2AK3.
  Fatty acid activates FASLG.
  TNF indirectly activates MAPK10/MAPK8/MAPK9.
  MAPK10/MAPK8/MAPK9 activates ITCH by phosphorylation.
  ITCH indirectly activates CASP8.
  CASP8 activates BID.
  BID indirectly activates 105092650 [CYC]/105095080 [CYC]/105098528 [CYC].
  105092650 [CYC]/105095080 [CYC]/105098528 [CYC] indirectly activates CASP3 and CASP7.
  CDC42 activates MAP3K11.
  MAP3K11 indirectly activates MAPK10/MAPK8/MAPK9.
  MAPK10/MAPK8/MAPK9 activates FOS/JUN.
  EIF2AK3 phosphorylates EIF2S1.
  EIF2S1 activates ATF4.
  ATF4 activates DDIT3.
  DDIT3 activates BCL2L11.
  BCL2L11 activates BAX.
  ERN1 activates TRAF2 and XBP1.
  XBP1 induces expression of CEBPA.
  TRAF2 activates MAP3K5 and IKBKB.
  MAP3K5 activates MAPK10/MAPK8/MAPK9.
  IKBKB activates NFKB1/RELA.
  NFKB1/RELA induces expression of IL1A/IL1B and TNF.
  FASLG activates FAS.
  FAS indirectly activates CASP8.

Genes:
  SDHA (105102189): succinate dehydrogenase [ubiquinone] flavoprotein subunit, mitochondrial isoform X1 [K00234; EC 1.3.5.1]
  SDHB (105107079): succinate dehydrogenase [ubiquinone] iron-sulfur subunit, mitochondrial [K00235; EC 1.3.5.1]
  SDHC (105100098): succinate dehydrogenase cytochrome b560 subunit, mitochondrial isoform X1 [K00236]
  SDHD (105094129): succinate dehydrogenase [ubiquinone] cytochrome b small subunit, mitochondrial [K00237]
  105089357: cytochrome b-c1 complex subunit Rieske, mitochondrial isoform X1 [K00411; EC 7.1.1.8]
  CYTB (5618965): cytochrome b [K00412]
  105105005: ubiquinol-cytochrome c reductase cytochrome c1 subunit [K00413]
  105087919: ubiquinol-cytochrome c reductase core subunit 1 [K00414]
  105092293: ubiquinol-cytochrome c reductase core subunit 2 [K00415]
  105092921: ubiquinol-cytochrome c reductase subunit 6 [K00416]
  105090575: ubiquinol-cytochrome c reductase subunit 7 [K00417]
  105090190: ubiquinol-cytochrome c reductase subunit 8 [K00418]
  105099458: ubiquinol-cytochrome c reductase subunit 9 [K00419]
  105106524: ubiquinol-cytochrome c reductase subunit 10 [K00420]
  PIK3CA (105085928): phosphatidylinositol 4,5-bisphosphate 3-kinase catalytic subunit alpha isoform [K00922; EC 2.7.1.153]
  PIK3CB (105086305): phosphatidylinositol 4,5-bisphosphate 3-kinase catalytic subunit beta isoform [K00922; EC 2.7.1.153]
  PIK3CD (105107003): phosphatidylinositol 4,5-bisphosphate 3-kinase catalytic subunit delta isoform [K00922; EC 2.7.1.153]
  BAX (105102890): apoptosis regulator BAX [K02159]
  CASP3 (105084433): caspase-3 [K02187; EC 3.4.22.56]
  COX1 (5618956): cytochrome c oxidase subunit I [K02256; EC 7.1.1.9]
  COX2 (5618959): cytochrome c oxidase subunit II [K02261]
  COX3 (5618954): cytochrome c oxidase subunit III [K02262]
  105092495: cytochrome c oxidase subunit 4 [K02263]
  105098909: cytochrome c oxidase subunit 4 [K02263]
  105100820: cytochrome c oxidase subunit 4 [K02263]
  105087250: cytochrome c oxidase subunit 5a [K02264]
  105092680: cytochrome c oxidase subunit 5b [K02265]
  105089718: cytochrome c oxidase subunit 6a [K02266]
  105101997: cytochrome c oxidase subunit 6a [K02266]
  105088048: cytochrome c oxidase subunit 6b [K02267]
  105098744: cytochrome c oxidase subunit 6b [K02267]
  105090541: cytochrome c oxidase subunit 6c [K02268]
  105088079: cytochrome c oxidase subunit 7a [K02270]
  COX7A2L (105103545): cytochrome c oxidase subunit 7a [K02270]
  105105462: cytochrome c oxidase subunit 7a [K02270]
  105095562: cytochrome c oxidase subunit 7b [K02271]
  105096479: cytochrome c oxidase subunit 7b [K02271]
  116151966: cytochrome c oxidase subunit 7c [K02272]
  116152083: cytochrome c oxidase subunit 8 [K02273]
  NFKB1 (105089560): nuclear factor NF-kappa-B p105 subunit isoform X1 [K02580]
  PIK3R1 (105084758): phosphatidylinositol 3-kinase regulatory subunit alpha isoform X1 [K02649]
  PIK3R3 (105092913): phosphatidylinositol 3-kinase regulatory subunit gamma isoform X2 [K02649]
  PIK3R2 (105101867): phosphatidylinositol 3-kinase regulatory subunit beta isoform X1 [K02649]
  GSK3B (105090321): glycogen synthase kinase-3 beta isoform X1 [K03083; EC 2.7.11.26]
  TNF (105087473): tumor necrosis factor [K03156]
  TNFRSF1A (105098228): tumor necrosis factor receptor superfamily member 1A isoform X1 [K03158]
  TRAF2 (105106196): TNF receptor-associated factor 2 isoform X1 [K03173; EC 2.3.2.27]
  EIF2S1 (105086172): eukaryotic translation initiation factor 2 subunit 1 [K03237]
  NDUFS1 (105099258): NADH-ubiquinone oxidoreductase 75 kDa subunit, mitochondrial [K03934; EC 7.1.1.2]
  NDUFS2 (105100106): NADH dehydrogenase [ubiquinone] iron-sulfur protein 2, mitochondrial [K03935; EC 7.1.1.2]
  NDUFS3 (105106884): NADH dehydrogenase [ubiquinone] iron-sulfur protein 3, mitochondrial [K03936; EC 7.1.1.2]
  NDUFS4 (105087155): NADH dehydrogenase [ubiquinone] iron-sulfur protein 4, mitochondrial isoform X1 [K03937]
  NDUFS5 (105090973): NADH dehydrogenase [ubiquinone] iron-sulfur protein 5 [K03938]
  NDUFS6 (105102170): NADH dehydrogenase [ubiquinone] iron-sulfur protein 6, mitochondrial [K03939]
  NDUFS7 (105104129): NADH dehydrogenase [ubiquinone] iron-sulfur protein 7, mitochondrial isoform X1 [K03940; EC 7.1.1.2]
  NDUFS8 (105104408): NADH dehydrogenase [ubiquinone] iron-sulfur protein 8, mitochondrial isoform X1 [K03941; EC 7.1.1.2]
  116147839: LOW QUALITY PROTEIN: NADH dehydrogenase [ubiquinone] iron-sulfur protein 8, mitochondrial-like [K03941; EC 7.1.1.2]
  116147841: LOW QUALITY PROTEIN: NADH dehydrogenase [ubiquinone] iron-sulfur protein 8, mitochondrial-like [K03941; EC 7.1.1.2]
  NDUFV1 (105104414): NADH dehydrogenase [ubiquinone] flavoprotein 1, mitochondrial [K03942; EC 7.1.1.2]
  NDUFV2 (105086491): NADH dehydrogenase [ubiquinone] flavoprotein 2, mitochondrial [K03943; EC 7.1.1.2]
  105091110: NADH dehydrogenase (ubiquinone) flavoprotein 3 [K03944]
  NDUFV3 (105105846): NADH dehydrogenase [ubiquinone] flavoprotein 3, mitochondrial isoform X1 [K03944]
  NDUFA1 (116150922): NADH dehydrogenase [ubiquinone] 1 alpha subcomplex subunit 1 [K03945]
  NDUFA2 (105098104): NADH dehydrogenase [ubiquinone] 1 alpha subcomplex subunit 2 [K03946]
  NDUFA3 (105105514): NADH dehydrogenase [ubiquinone] 1 alpha subcomplex subunit 3 [K03947]
  COXFA4 (105088698): cytochrome c oxidase subunit NDUFA4 [K03948]
  COXFA4L2 (105098308): NADH dehydrogenase [ubiquinone] 1 alpha subcomplex subunit 4-like 2 [K03948]
  NDUFA5 (105085342): NADH dehydrogenase [ubiquinone] 1 alpha subcomplex subunit 5 [K03949]
  NDUFA6 (105091880): NADH dehydrogenase [ubiquinone] 1 alpha subcomplex subunit 6 [K03950]
  NDUFA7 (105087580): NADH dehydrogenase [ubiquinone] 1 alpha subcomplex subunit 7 [K03951]
  NDUFA8 (105104365): NADH dehydrogenase [ubiquinone] 1 alpha subcomplex subunit 8 isoform X2 [K03952]
  NDUFA9 (105091332): NADH dehydrogenase [ubiquinone] 1 alpha subcomplex subunit 9, mitochondrial [K03953]
  NDUFA10 (105105383): NADH dehydrogenase [ubiquinone] 1 alpha subcomplex subunit 10, mitochondrial [K03954]
  NDUFAB1 (105094828): acyl carrier protein, mitochondrial [K03955]
  NDUFA11 (105091762): NADH dehydrogenase [ubiquinone] 1 alpha subcomplex subunit 11 [K03956]
  NDUFB1 (105096144): NADH dehydrogenase [ubiquinone] 1 beta subcomplex subunit 1 [K03957]
  105096996: NADH dehydrogenase (ubiquinone) 1 beta subcomplex subunit 1 [K03957]
  NDUFB2 (105091662): NADH dehydrogenase [ubiquinone] 1 beta subcomplex subunit 2, mitochondrial [K03958]
  NDUFB3 (105099177): NADH dehydrogenase [ubiquinone] 1 beta subcomplex subunit 3 [K03959]
  NDUFB4 (105090315): NADH dehydrogenase [ubiquinone] 1 beta subcomplex subunit 4 [K03960]
  NDUFB5 (105085920): NADH dehydrogenase [ubiquinone] 1 beta subcomplex subunit 5, mitochondrial [K03961]
  NDUFB6 (105085566): NADH dehydrogenase [ubiquinone] 1 beta subcomplex subunit 6 [K03962]
  NDUFB7 (105105974): NADH dehydrogenase [ubiquinone] 1 beta subcomplex subunit 7 [K03963]
  NDUFB8 (105084324): NADH dehydrogenase [ubiquinone] 1 beta subcomplex subunit 8, mitochondrial [K03964]
  NDUFB9 (105096438): NADH dehydrogenase [ubiquinone] 1 beta subcomplex subunit 9 [K03965]
  NDUFB10 (105099726): NADH dehydrogenase [ubiquinone] 1 beta subcomplex subunit 10 [K03966]
  NDUFC1 (105087084): NADH dehydrogenase [ubiquinone] 1 subunit C1, mitochondrial [K03967]
  NDUFC2 (105097534): NADH dehydrogenase [ubiquinone] 1 subunit C2 [K03968]
  ATF4 (105091928): cyclic AMP-dependent transcription factor ATF-4 [K04374]
  FOS (105086086): proto-oncogene c-Fos [K04379]
  IL1A (105093151): interleukin-1 alpha [K04383]
  FASLG (105092770): tumor necrosis factor ligand superfamily member 6 [K04389]
  FAS (105102832): tumor necrosis factor receptor superfamily member 6 isoform X1 [K04390]
  CDC42 (105088868): cell division control protein 42 homolog isoform X1 [K04393]
  CASP7 (105091687): caspase-7 [K04397; EC 3.4.22.60]
  CASP8 (105099181): caspase-8 [K04398; EC 3.4.22.61]
  MAP3K11 (105102638): mitogen-activated protein kinase kinase kinase 11 isoform X1 [K04419; EC 2.7.11.25]
  MAP3K5 (105092037): mitogen-activated protein kinase kinase kinase 5 isoform X1 [K04426; EC 2.7.11.25]
  MAPK10 (105091591): mitogen-activated protein kinase 10 isoform X4 [K04440; EC 2.7.11.24]
  MAPK8 (105094659): mitogen-activated protein kinase 8 isoform X1 [K04440; EC 2.7.11.24]
  MAPK9 (105100625): mitogen-activated protein kinase 9 isoform X1 [K04440; EC 2.7.11.24]
  MAPK11 (105090355): mitogen-activated protein kinase 11 [K04441; EC 2.7.11.24]
  MAPK12 (105090356): mitogen-activated protein kinase 12 isoform X1 [K04441; EC 2.7.11.24]
  MAPK13 (105101337): mitogen-activated protein kinase 13 isoform X2 [K04441; EC 2.7.11.24]
  MAPK14 (105101338): mitogen-activated protein kinase 14 isoform X1 [K04441; EC 2.7.11.24]
  JUN (105092850): LOW QUALITY PROTEIN: transcription factor AP-1 [K04448]
  DDIT3 (105100346): DNA damage-inducible transcript 3 protein [K04452]
  AKT2 (105093393): RAC-beta serine/threonine-protein kinase isoform X1 [K04456; EC 2.7.11.1]
  AKT3 (105099264): RAC-gamma serine/threonine-protein kinase isoform X3 [K04456; EC 2.7.11.1]
  AKT1 (105104845): RAC-alpha serine/threonine-protein kinase isoform X1 [K04456; EC 2.7.11.1]
  IL1B (105093155): interleukin-1 beta [K04519]
  INS (116152037): insulin [K04526]
  INSR (105087555): insulin receptor isoform X1 [K04527; EC 2.7.10.1]
  SOCS3 (105092151): suppressor of cytokine signaling 3 [K04696]
  BID (105100737): LOW QUALITY PROTEIN: BH3-interacting domain death agonist [K04726]
  RELA (105102595): transcription factor p65 isoform X1 [K04735]
  IL6R (105089663): interleukin-6 receptor subunit alpha [K05055]
  LEPR (105107130): leptin receptor isoform X1 [K05062]
  IL6 (105095065): interleukin-6 [K05405]
  LEP (105085360): leptin isoform X1 [K05424]
  ITCH (105084946): E3 ubiquitin-protein ligase Itchy homolog isoform X1 [K05632; EC 2.3.2.26]
  IRS2 (116157131): LOW QUALITY PROTEIN: insulin receptor substrate 2 [K07187]
  SREBF1 (105100581): sterol regulatory element-binding protein 1 isoform X1 [K07197]
  PRKAA2 (105092817): 5'-AMP-activated protein kinase catalytic subunit alpha-2 [K07198; EC 2.7.11.31]
  PRKAA1 (105106940): 5'-AMP-activated protein kinase catalytic subunit alpha-1 isoform X1 [K07198; EC 2.7.11.31]
  PRKAB2 (105089467): 5'-AMP-activated protein kinase subunit beta-2 isoform X1 [K07199]
  PRKAB1 (105104898): 5'-AMP-activated protein kinase subunit beta-1 isoform X1 [K07199]
  PRKAG3 (105096091): LOW QUALITY PROTEIN: 5'-AMP-activated protein kinase subunit gamma-3 [K07200]
  PRKAG2 (105098685): 5'-AMP-activated protein kinase subunit gamma-2 isoform X1 [K07200]
  PRKAG1 (105103784): 5'-AMP-activated protein kinase subunit gamma-1 isoform X2 [K07200]
  IKBKB (105086448): inhibitor of nuclear factor kappa-B kinase subunit beta [K07209; EC 2.7.11.10]
  PPARA (105091841): peroxisome proliferator-activated receptor alpha [K07294]
  ADIPOQ (105085843): adiponectin [K07296]
  ADIPOR2 (105102928): adiponectin receptor protein 2 isoform X1 [K07297]
  ADIPOR1 (105105934): adiponectin receptor protein 1 isoform X1 [K07297]
  105096474: cytochrome P450 2E1 [K07415; EC 1.14.14.-]
  RXRA (105106306): LOW QUALITY PROTEIN: retinoic acid receptor RXR-alpha [K08524]
  PPARG (105093103): peroxisome proliferator-activated receptor gamma isoform X1 [K08530]
  NR1H3 (105106874): oxysterols receptor LXR-alpha isoform X1 [K08536]
  105092650: cytochrome c [K08738]
  105095080: cytochrome c [K08738]
  105098528: cytochrome c [K08738]
  GSK3A (105090220): glycogen synthase kinase-3 alpha isoform X1 [K08822; EC 2.7.11.26]
  ERN1 (105092320): serine/threonine-protein kinase/endoribonuclease IRE1 isoform X1 [K08852; EC 2.7.11.1, 3.1.26.-]
  EIF2AK3 (105104181): eukaryotic translation initiation factor 2-alpha kinase 3 isoform X1 [K08860; EC 2.7.11.1]
  XBP1 (105099473): LOW QUALITY PROTEIN: X-box-binding protein 1 [K09027]
  CEBPA (105096715): CCAAT/enhancer-binding protein alpha [K09055]
  MLXIPL (105089730): LOW QUALITY PROTEIN: carbohydrate-responsive element-binding protein [K09113]
  MLX (105090467): max-like protein X isoform X2 [K09113]
  MLXIP (105102521): MLX-interacting protein isoform X1 [K09113]
  CXCL8 (105091344): interleukin-8 [K10030]
  NDUFB11 (105101950): NADH dehydrogenase [ubiquinone] 1 beta subcomplex subunit 11, mitochondrial [K11351]
  NDUFA12 (105097420): NADH dehydrogenase [ubiquinone] 1 alpha subcomplex subunit 12 [K11352]
  NDUFA13 (105103723): NADH dehydrogenase [ubiquinone] 1 alpha subcomplex subunit 13 [K11353]
  PKLR (105088819): pyruvate kinase PKLR isoform X1 [K12406; EC 2.7.1.40]
  TGFB1 (105093367): transforming growth factor beta-1 proprotein isoform X1 [K13375]
  IRS1 (105088301): insulin receptor substrate 1 [K16172]
  BCL2L11 (105092985): bcl-2-like protein 11 isoform X6 [K16341]
